A KEGG organism pathway
Organism: Sinorhizobium chiapasense (Prokaryotes > Bacteria > Alphaproteobacteria > Sinorhizobium)
The steps and any description are KEGG's general ones. This genome's genes are matched to them by orthology.

Reactions
- L-Methionine => S-Adenosyl-L-methionine. Orthophosphate + Diphosphate + S-Adenosyl-L-methionine <=> ATP + L-Methionine + H2O (R00177, EC 2.5.1.6). Catalysed by S-adenosylmethionine synthetase: metK (RB548_00235).
- cis-beta-D-Glucosyl-2-hydroxycinnamate => cis-2-Hydroxycinnamate. cis-beta-D-Glucosyl-2-hydroxycinnamate + H2O <=> cis-2-Hydroxycinnamate + D-Glucose (R04998, EC 3.2.1.21). Catalysed by beta-glucosidase: RB548_16210.
- 3-Dehydroshikimate => 3,5-Dehydroshikimate. 3-Dehydroshikimate + NADP+ <=> 3,5-Dehydroshikimate + NADPH + H+ (R12885, EC 1.1.1.25). Catalysed by shikimate dehydrogenase: RB548_18470.

This pathway is Biosynthesis of various plant secondary metabolites - Sinorhizobium chiapasense.
KEGG pathway schp00999
Class: Metabolism > Biosynthesis of other secondary metabolites
